Regulon: Zosma234g00180 targets
Species: Zostera marina
Database: PlantRegMap
Method: promoter scan with the factor's binding motif, no further support

Genes with the motif in their promoter (302):
Zosma56g01190 Zosma265g00300 Zosma122g00170 Zosma2g03570 Zosma80g00040 Zosma21g00560 Zosma21g00570 Zosma1g03360 Zosma312g00010 Zosma23g01320 Zosma338g00140 Zosma166g00770 Zosma34g00170 Zosma123g00250 Zosma70g00150 Zosma74g00400 Zosma41g00920 Zosma66g00370 Zosma3g00720 Zosma9g01650 Zosma42g01310 Zosma24g00450 Zosma49g00920 Zosma38g00300 Zosma408g00090
Zosma283g00180 Zosma49g00340 Zosma99g00110 Zosma114g00890 Zosma8g01630 Zosma251g00120 Zosma13g00770 Zosma10g01510 Zosma105g00040 Zosma29g01410 Zosma93g00150 Zosma8g01740 Zosma182g00270 Zosma289g00040 Zosma40g00440 Zosma26g00080 Zosma644g00020 Zosma350g00020 Zosma4g00890 Zosma446g00090 Zosma221g00040 Zosma30g00880 Zosma56g01150 Zosma5g00210 Zosma248g00480
Zosma28g00020 Zosma17g00210 Zosma89g00590 Zosma376g00070 Zosma477g00050 Zosma44g00860 Zosma48g00100 Zosma425g00040 Zosma56g01570 Zosma22g01350 Zosma110g00340 Zosma89g00560 Zosma373g00080 Zosma81g01000 Zosma388g00140 Zosma179g00330 Zosma4g01920 Zosma8g01860 Zosma17g00590 Zosma25g01220 Zosma38g00200 Zosma14g00840 Zosma77g00220 Zosma56g00830 Zosma166g00570
Zosma25g01620 Zosma7g01350 Zosma37g00200 Zosma174g00420 Zosma66g00800 Zosma425g00200 Zosma42g00010 Zosma2g01970 Zosma110g00130 Zosma281g00090 Zosma166g00160 Zosma78g00010 Zosma88g00140 Zosma133g00770 Zosma146g00640 Zosma1g02210 Zosma137g00250 Zosma1562g00010 Zosma49g00200 Zosma84g00170 Zosma189g00340 Zosma248g00420 Zosma50g00450 Zosma35g00110 Zosma345g00170
Zosma117g00150 Zosma106g00420 Zosma239g00230 Zosma174g00410 Zosma89g00030 Zosma225g00130 Zosma68g00180 Zosma50g01090 Zosma156g00320 Zosma45g00210 Zosma140g00280 Zosma101g00410 Zosma96g00510 Zosma221g00050 Zosma1g00730 Zosma166g00260 Zosma54g00710 Zosma226g00010 Zosma165g00220 Zosma3g00680 Zosma171g00180 Zosma31g01130 Zosma170g00250 Zosma44g00850 Zosma176g00260
Zosma132g00530 Zosma5g00100 Zosma225g00040 Zosma34g00070 Zosma1g00740 Zosma113g00480 Zosma177g00140 Zosma97g00710 Zosma160g00170 Zosma82g00170 Zosma50g00460 Zosma36g00620 Zosma11g00390 Zosma154g00190 Zosma44g01530 Zosma81g00360 Zosma25g01290 Zosma16g00630 Zosma74g00820 Zosma156g00490 Zosma125g00550 Zosma317g00030 Zosma13g00720 Zosma6g01260 Zosma57g00280
Zosma230g00230 Zosma237g00040 Zosma37g00600 Zosma373g00070 Zosma189g00030 Zosma196g00230 Zosma524g00040 Zosma81g00190 Zosma345g00160 Zosma23g01340 Zosma121g00750 Zosma42g01070 Zosma82g00810 Zosma27g01250 Zosma330g00140 Zosma83g00260 Zosma28g00740 Zosma215g00410 Zosma2g01760 Zosma177g00160 Zosma207g00140 Zosma86g00320 Zosma116g00910 Zosma85g00890 Zosma9g01030
Zosma146g00490 Zosma87g00640 Zosma70g00730 Zosma80g00490 Zosma66g00340 Zosma6g01970 Zosma14g01660 Zosma7g00570 Zosma323g00130 Zosma14g00710 Zosma49g00410 Zosma16g00900 Zosma41g00510 Zosma182g00410 Zosma415g00050 Zosma91g00550 Zosma54g00680 Zosma57g00690 Zosma1g02760 Zosma8g00250 Zosma166g00500 Zosma25g01360 Zosma1g01250 Zosma222g00080 Zosma34g00810
Zosma177g00350 Zosma74g00810 Zosma2g00480 Zosma495g00040 Zosma5g02300 Zosma53g00720 Zosma190g00030 Zosma180g00060 Zosma11g01140 Zosma314g00190 Zosma251g00110 Zosma146g00500 Zosma69g00660 Zosma61g00240 Zosma373g00060 Zosma25g01230 Zosma22g00270 Zosma48g00090 Zosma8g00960 Zosma33g00470 Zosma164g00230 Zosma74g00410 Zosma52g01280 Zosma5g02470 Zosma207g00200
Zosma202g00500 Zosma52g01160 Zosma50g00590 Zosma47g00080 Zosma317g00310 Zosma209g00160 Zosma252g00240 Zosma34g01320 Zosma1g03870 Zosma52g00970 Zosma203g00180 Zosma8g00420 Zosma199g00330 Zosma31g00600 Zosma132g00580 Zosma1249g00040 Zosma292g00090 Zosma5g02310 Zosma106g00760 Zosma70g00420 Zosma68g00170 Zosma24g00040 Zosma20g01090 Zosma31g00910 Zosma53g00110
Zosma80g00370 Zosma24g00230 Zosma386g00030 Zosma115g00290 Zosma268g00040 Zosma169g00240 Zosma2g01750 Zosma8g01500 Zosma74g00380 Zosma25g00850 Zosma207g00150 Zosma87g00330 Zosma379g00140 Zosma261g00090 Zosma171g00190 Zosma129g00290 Zosma95g00050 Zosma149g00250 Zosma101g00730 Zosma313g00310 Zosma167g00180 Zosma8g01750 Zosma391g00020 Zosma101g00290 Zosma8g01190
Zosma81g01040 Zosma258g00240 Zosma135g00550 Zosma33g00200 Zosma203g00070 Zosma198g00220 Zosma55g00380 Zosma76g00730 Zosma146g00230 Zosma427g00080 Zosma20g00730 Zosma33g00480 Zosma75g00100 Zosma20g00740 Zosma3g02000 Zosma415g00040 Zosma81g00600 Zosma16g01130 Zosma40g00280 Zosma218g00180 Zosma2g01560 Zosma70g00690 Zosma137g00500 Zosma81g00290 Zosma56g01230
Zosma224g00290 Zosma29g00180
